Organism: Physcomitrium patens
Source: MapMan bin assignment (MapMan 3, cosmoss V1.6)

Genes assigned to this bin (3):
- Pp1s7_313V6.1
- Pp1s220_60V6.1
- Pp1s7_313V6.2

Further genes annotated to more specific terms (19):
Pp1s136_199V6.1, Pp1s1_815V6.1, Pp1s23_50V6.1, Pp1s10_139V6.2, Pp1s133_10V6.1, Pp1s4197_1V6.1, Pp1s79_110V6.1, Pp1s39_428V6.1, Pp1s40_9V6.1, Pp1s201_6V6.1, Pp1s136_203V6.1, Pp1s122_52V6.1, Pp1s56_241V6.1, Pp1s91_247V6.1, Pp1s38_300V6.1, Pp1s10_139V6.1, Pp1s26_26V6.1, Pp1s159_52V6.1, Pp1s60_266V6.1

MapMan bin: gluconeogenese/ glyoxylate cycle
Identifier: 6
Child terms with annotated genes: gluconeogenese/ glyoxylate cycle > citrate synthase (3); gluconeogenese/ glyoxylate cycle > malate synthase (1); gluconeogenesis > Malate DH (7); gluconeogenese/ glyoxylate cycle > PEPCK (4); gluconeogenese/ glyoxylate cycle > pyruvate dikinase (1); gluconeogenese/ glyoxylate cycle > isocitrate lyase (3)
